Pathway: Phosphonate and phosphinate metabolism - Echinicola vietnamensis
KEGG pathway evi00440
Organism: Echinicola vietnamensis (Prokaryotes > Bacteria > Bacteroidota > Echinicola)
Derived from the reference map by orthology, which does not show that the pathway is active here.
Class: Metabolism > Metabolism of other amino acids

## Reactions
alpha-D-Ribose 1,2-cyclic phosphate 5-phosphate => D-Ribose 1,5-bisphosphate. alpha-D-Ribose 1,2-cyclic phosphate 5-phosphate + H2O <=> D-Ribose 1,5-bisphosphate (R10205, EC 3.1.4.55). Catalysed by phosphoribosyl 1,2-cyclic phosphate phosphodiesterase: Echvi_2319.
N-Monomethyl-2-aminoethylphosphonate => Phosphonoacetaldehyde. N-Monomethyl-2-aminoethylphosphonate + Oxygen + H2O <=> Phosphonoacetaldehyde + Methylamine + Hydrogen peroxide (R13384, EC 1.5.3.27). Catalysed by 2-(methylaminoethyl)phosphonate oxidase: Echvi_4559.
2-Aminoethylphosphonate => Phosphonoacetaldehyde. 2-Aminoethylphosphonate + Oxygen + H2O <=> Phosphonoacetaldehyde + Ammonia + Hydrogen peroxide (R13389, EC 1.5.3.27). Catalysed by 2-(methylaminoethyl)phosphonate oxidase: Echvi_4559.
